Inflammatory mediator regulation of TRP channels - Myotis daubentonii (Daubenton's bat)
KEGG pathway mdt04750
Organism: Myotis daubentonii (Daubenton's bat) (Eukaryotes > Animals > Mammals > Chiroptera)
Derived from the reference map by orthology, which does not show that the pathway is active here.
Class: Organismal Systems > Sensory system

Interactions and regulation (reference wiring, genes placed by orthology):
  Key: -> activation, -| inhibition, => induced expression, =| repressed expression, --- binding, -+- dissociation, ..> indirect effect, -/- lost interaction, ... state change.
  Prostaglandin E2 -> PTGER2/PTGER4
  PTGER2/PTGER4 -> 132239194 [GNAS]/132239196 [GNAS]/132240130 [GNAS]
  132239194 [GNAS]/132239196 [GNAS]/132240130 [GNAS] -> ADCY1 group (ADCY1, ADCY2, ADCY3, ADCY4, ADCY5, ADCY6, ADCY7, ADCY8, ADCY9)
  ADCY1 group -> 3',5'-Cyclic AMP
  3',5'-Cyclic AMP -> PRKACB/PRKACA
  PRKACB/PRKACA -> TRPV1 (phosphorylation)
  PRKACB/PRKACA -> TRPV4 (indirect effect)
  PRKACB/PRKACA -| TRPM8 (indirect effect)
  Serotonin -> HTR2C/HTR2A/HTR2B
  HTR2C/HTR2A/HTR2B -> 132212019 [GNAQ]
  132212019 [GNAQ] -> PLA2G4D group (PLA2G4D, PLA2G4A, PLA2G4F, PLA2G4E, PLA2G6); PLCB2 group (PLCB2, PLCB4, PLCB1, PLCB3)
  PLA2G4D group -> Arachidonate
  PLCB2 group -> D-myo-Inositol 1,4,5-trisphosphate; Diacylglycerol
  D-myo-Inositol 1,4,5-trisphosphate -> ITPR1/ITPR2/ITPR3
  Diacylglycerol -> PRKCE
  PRKCE -> PPP1CB group (PPP1CB, PPP1CC, PPP1CA, 132212742 [PPP1C]); TRPV1
  PRKCE -> TRPA1 (phosphorylation)
  PPP1CB group -| TRPM8 (dephosphorylation)
  BDKRB1/BDKRB2 -> 132212019 [GNAQ]
  PLA2G4D group -> Arachidonate/(5Z,7E,9E,14Z,17Z)-Icosapentaenoate; Lysophospholipid
  Arachidonate/(5Z,7E,9E,14Z,17Z)-Icosapentaenoate -| TRPM8
  Lysophospholipid -> TRPM8
  5,6-EET/8,9-EET -> TRPV4
  F2RL1 -> 132212019 [GNAQ]
  Diacylglycerol -> PRKCA group (PRKCA, PRKCB, PRKCG, PRKCD, PRKCE, PRKCH, PRKCQ)
  PRKCA group -> TRPV4 (phosphorylation)
  Histamine -> HRH1
  HRH1 -> 132212019 [GNAQ]
  ATP -> P2RY2
  P2RY2 -> 132212019 [GNAQ]
  Calcium cation -> PRKCE; TRPA1
  12(S)-HPETE -> TRPV1
  H+ -> TRPV1; ASIC1 group (ASIC1, ASIC2, ASIC3, ASIC4, ASIC5)
  Calcium cation -> TRPV1; CALM2 group (CALM2, CALML5, CALM3, CALM1, CALML6, CALML4, 132211419 [CALM], 132215294 [CALM], 132231104 [CALM])
  CALM2 group -> CAMK2B group (CAMK2B, CAMK2G, CAMK2D, CAMK2A)
  CAMK2B group -> TRPV1 (phosphorylation)
  Capsaicin -> TRPV1
  12(S)-HPETE/15(S)-HPETE/5(S)-HETE -> TRPV1
  Phorbol -> TRPV4
  IL1B -> IL1R1/IL1RAP
  IL1R1/IL1RAP -> MAP2K3/MAP2K6 (indirect effect)
  MAP2K3/MAP2K6 -> MAPK11 group (MAPK11, MAPK12, MAPK13, MAPK14, MAPK8, MAPK10, MAPK9)
  MAPK11 group -> TRPV1 (indirect effect)
  Resiniferatoxin -> TRPV1
  N-Arachidonyldopamine -> TRPV1
  Anandamide -> TRPV1
  Ethanol -> TRPV1
  IGF1 -> TRPV2/132217960 [TRPV2]
  (-)-Menthol -> TRPM8
  Icilin -> TRPM8
  1,8-Cineole -> TRPM8
  Cinnamaldehyde -> TRPA1
  Allyl isothiocyanate -> TRPA1
  Allicin -> TRPA1
  NGF -> NTRK1
  NTRK1 -> PLCG1/PLCG2; PIK3CB group (PIK3CB, PIK3CA, PIK3CD, PIK3R3, PIK3R1, PIK3R2)
  PIK3CB group -> PRKCD
  PRKCD -> SRC
  SRC -> TRPV1 (phosphorylation)
  TRPV1 -> TRPV1 (indirect effect)
  PLCG1/PLCG2 -> Diacylglycerol; D-myo-Inositol 1,4,5-trisphosphate
  PRKCE -> TRPV1 (phosphorylation)
  Icilin -> TRPA1

Genes:
  132217774: arachidonate 12-lipoxygenase [K00458; EC 1.13.11.31]
  ALOX12 (132218122): polyunsaturated fatty acid lipoxygenase ALOX12 isoform X1 [K00458; EC 1.13.11.31]
  132218123: arachidonate 12-lipoxygenase [K00458; EC 1.13.11.31]
  132218124: arachidonate 12-lipoxygenase [K00458; EC 1.13.11.31]
  132218125: arachidonate 12-lipoxygenase [K00458; EC 1.13.11.31]
  132218132: arachidonate 12-lipoxygenase [K00458; EC 1.13.11.31]
  132218133: arachidonate 12-lipoxygenase [K00458; EC 1.13.11.31]
  132219275: arachidonate 12-lipoxygenase [K00458; EC 1.13.11.31]
  PIK3CB (132215517): phosphatidylinositol 4,5-bisphosphate 3-kinase catalytic subunit beta isoform isoform X1 [K00922; EC 2.7.1.153]
  PIK3CA (132230128): phosphatidylinositol 4,5-bisphosphate 3-kinase catalytic subunit alpha isoform isoform X1 [K00922; EC 2.7.1.153]
  PIK3CD (132231710): phosphatidylinositol 4,5-bisphosphate 3-kinase catalytic subunit delta isoform isoform X1 [K00922; EC 2.7.1.153]
  PLCG1 (132239948): 1-phosphatidylinositol 4,5-bisphosphate phosphodiesterase gamma-1 isoform X1 [K01116; EC 3.1.4.11]
  132211419: calmodulin [K02183]
  CALM2 (132213391): calmodulin-2 [K02183]
  CALML5 (132215288): calmodulin-like protein 5 [K02183]
  132215294: calmodulin [K02183]
  CALM3 (132216698): calmodulin-3 [K02183]
  CALM1 (132230575): calmodulin-1 [K02183]
  132231104: calmodulin [K02183]
  CALML6 (132231779): calmodulin-like protein 6 [K02183]
  CALML4 (132235203): calmodulin-like protein 4 isoform X1 [K02183]
  NGF (132220343): beta-nerve growth factor [K02582]
  PIK3R3 (132231240): phosphatidylinositol 3-kinase regulatory subunit gamma isoform X1 [K02649]
  PIK3R1 (132233575): phosphatidylinositol 3-kinase regulatory subunit alpha isoform X1 [K02649]
  PIK3R2 (132234815): phosphatidylinositol 3-kinase regulatory subunit beta [K02649]
  PRKCA (132218608): protein kinase C alpha type isoform X1 [K02677; EC 2.7.11.13]
  NTRK1 (132220304): high affinity nerve growth factor receptor [K03176; EC 2.7.10.1]
  BDKRB1 (132229331): bradykinin receptor B1 [K03915]
  BDKRB2 (132229313): bradykinin receptor B2 [K03916]
  HRH1 (132215409): histamine receptor H1 [K04149]
  HTR2C (132223778): 5-hydroxytryptamine receptor 2 [K04157]
  HTR2A (132226673): 5-hydroxytryptamine receptor 2 [K04157]
  HTR2B (132238338): 5-hydroxytryptamine receptor 2 [K04157]
  F2RL1 (132233509): coagulation factor II (thrombin) receptor-like 1 [K04234]
  PTGER2 (132234704): prostaglandin E receptor 2 [K04259]
  PTGER4 (132233734): prostaglandin E receptor 4 [K04261]
  P2RY2 (132240827): P2Y purinoceptor 2 [K04269]
  PRKACB (132230901): cAMP-dependent protein kinase catalytic subunit beta isoform X1 [K04345; EC 2.7.11.11]
  PRKACA (132234959): cAMP-dependent protein kinase catalytic subunit alpha [K04345; EC 2.7.11.11]
  IL1R1 (132212977): LOW QUALITY PROTEIN: interleukin-1 receptor type 1 [K04386]
  MAP2K3 (132217892): dual specificity mitogen-activated protein kinase kinase 3 isoform X1 [K04432; EC 2.7.12.2]
  MAP2K6 (132219031): dual specificity mitogen-activated protein kinase kinase 6 isoform X1 [K04433; EC 2.7.12.2]
  MAPK8 (132214715): mitogen-activated protein kinase 8 isoform X1 [K04440; EC 2.7.11.24]
  MAPK10 (132216708): mitogen-activated protein kinase 10 isoform X1 [K04440; EC 2.7.11.24]
  MAPK9 (132234601): mitogen-activated protein kinase 9 isoform X1 [K04440; EC 2.7.11.24]
  MAPK11 (132226843): mitogen-activated protein kinase 11 isoform X1 [K04441; EC 2.7.11.24]
  MAPK12 (132226858): mitogen-activated protein kinase 12 isoform X1 [K04441; EC 2.7.11.24]
  MAPK13 (132237408): mitogen-activated protein kinase 13 [K04441; EC 2.7.11.24]
  MAPK14 (132237411): mitogen-activated protein kinase 14 isoform X1 [K04441; EC 2.7.11.24]
  CAMK2B (132211241): calcium/calmodulin-dependent protein kinase (CaM kinase) II [K04515; EC 2.7.11.17]
  CAMK2G (132214811): calcium/calmodulin-dependent protein kinase (CaM kinase) II [K04515; EC 2.7.11.17]
  CAMK2D (132234551): calcium/calmodulin-dependent protein kinase (CaM kinase) II [K04515; EC 2.7.11.17]
  CAMK2A (132235849): calcium/calmodulin-dependent protein kinase (CaM kinase) II [K04515; EC 2.7.11.17]
  IL1B (132213110): interleukin-1 beta [K04519]
  132239194: guanine nucleotide-binding protein G(s) subunit alpha [K04632]
  132239196: guanine nucleotide-binding protein G(s) subunit alpha [K04632]
  132240130: guanine nucleotide-binding protein G(s) subunit alpha [K04632]
  132212019: guanine nucleotide-binding protein G(q) subunit alpha [K04634]
  IL1RAP (132230235): interleukin-1 receptor accessory protein isoform X1 [K04723]
  ASIC2 (132218363): acid-sensing ion channel 2 [K04828]
  ASIC1 (132227570): acid-sensing ion channel 1 [K04829]
  ASIC3 (132242615): acid-sensing ion channel 3 [K04830]
  ASIC4 (132238274): acid-sensing ion channel 4 [K04831]
  ASIC5 (132234259): acid-sensing ion channel 5 [K04832]
  ITPR1 (132215779): inositol 1,4,5-trisphosphate receptor type 1 isoform X1 [K04958]
  ITPR2 (132227391): inositol 1,4,5-trisphosphate receptor type 2 isoform X1 [K04959]
  ITPR3 (132237456): inositol 1,4,5-trisphosphate receptor type 3 [K04960]
  132217960: transient receptor potential cation channel subfamily V member 2 [K04971]
  TRPV2 (132217962): transient receptor potential cation channel subfamily V member 2 [K04971]
  TRPV4 (132221647): transient receptor potential cation channel subfamily V member 4 [K04973]
  TRPM8 (132238383): transient receptor potential cation channel subfamily M member 8 [K04983]
  TRPA1 (132220022): transient receptor potential cation channel subfamily A member 1 [K04984]
  TRPV1 (132217783): transient receptor potential cation channel subfamily V member 1 [K05222]
  IGF1 (132227107): insulin-like growth factor I isoform X1 [K05459]
  SRC (132239597): proto-oncogene tyrosine-protein kinase Src isoform X1 [K05704; EC 2.7.10.2]
  PLCB2 (132239051): 1-phosphatidylinositol 4,5-bisphosphate phosphodiesterase beta-2 [K05858; EC 3.1.4.11]
  PLCB4 (132239361): 1-phosphatidylinositol 4,5-bisphosphate phosphodiesterase beta-4 isoform X1 [K05858; EC 3.1.4.11]
  PLCB1 (132239363): 1-phosphatidylinositol 4,5-bisphosphate phosphodiesterase beta-1 isoform X1 [K05858; EC 3.1.4.11]
  PLCB3 (132241471): 1-phosphatidylinositol 4,5-bisphosphate phosphodiesterase beta-3 [K05858; EC 3.1.4.11]
  PLCG2 (132217215): 1-phosphatidylinositol 4,5-bisphosphate phosphodiesterase gamma-2 isoform X1 [K05859; EC 3.1.4.11]
  PRKCD (132215291): novel protein kinase C delta type [K06068; EC 2.7.11.13]
  132212742: serine\/threonine-protein phosphatase PP1-gamma catalytic subunit A-like [K06269; EC 3.1.3.16]
  PPP1CB (132213506): serine/threonine-protein phosphatase PP1-beta catalytic subunit [K06269; EC 3.1.3.16]
  PPP1CC (132221703): serine/threonine-protein phosphatase PP1-gamma catalytic subunit [K06269; EC 3.1.3.16]
  PPP1CA (132241338): serine/threonine-protein phosphatase PP1-alpha catalytic subunit [K06269; EC 3.1.3.16]
  132214162: cytochrome P450 family 2 subfamily C [K07413; EC 1.14.14.1]
  132214163: cytochrome P450 family 2 subfamily C [K07413; EC 1.14.14.1]
  132214164: cytochrome P450 family 2 subfamily C [K07413; EC 1.14.14.1]
  132214227: cytochrome P450 family 2 subfamily C [K07413; EC 1.14.14.1]
  CYP2J2 (132231009): cytochrome P450 family 2 subfamily J [K07418; EC 1.14.14.1, 1.14.14.73, 1.14.14.74, 1.14.14.75]
  132231121: long-chain fatty acid omega-monooxygenase [K07425; EC 1.14.14.80]
  132231123: long-chain fatty acid omega-monooxygenase [K07425; EC 1.14.14.80]
  ADCY1 (132211234): adenylate cyclase type 1 [K08041; EC 4.6.1.1]
  ADCY2 (132233655): adenylate cyclase type 2 isoform X1 [K08042; EC 4.6.1.1]
  ADCY3 (132213586): adenylate cyclase type 3 isoform X1 [K08043; EC 4.6.1.1]
  ADCY4 (132241024): adenylate cyclase type 4 isoform X1 [K08044; EC 4.6.1.1]
  ADCY5 (132230329): adenylate cyclase type 5 [K08045; EC 4.6.1.1]
  ADCY6 (132227516): adenylate cyclase type 6 isoform X1 [K08046; EC 4.6.1.1]
  ADCY7 (132217592): adenylate cyclase type 7 isoform X1 [K08047; EC 4.6.1.1]
  ADCY8 (132219755): adenylate cyclase type 8 isoform X1 [K08048; EC 4.6.1.1]
  ADCY9 (132233026): adenylate cyclase type 9 isoform X1 [K08049; EC 4.6.1.1]
  PLA2G4D (132219953): cytosolic phospholipase A2 delta [K16342; EC 3.1.1.4]
  PLA2G4A (132220296): cytosolic phospholipase A2 isoform X1 [K16342; EC 3.1.1.4]
  PLA2G4F (132238642): cytosolic phospholipase A2 zeta isoform X1 [K16342; EC 3.1.1.4]
  PLA2G4E (132238656): cytosolic phospholipase A2 epsilon [K16342; EC 3.1.1.4]
  PLA2G6 (132226975): 85/88 kDa calcium-independent phospholipase A2 isoform X1 [K16343; EC 3.1.1.4]
  PRKCE (132213400): novel protein kinase C epsilon type [K18050; EC 2.7.11.13]
  PRKCH (132233475): novel protein kinase C eta type [K18051; EC 2.7.11.13]
  PRKCQ (132215459): protein kinase C theta type isoform X1 [K18052; EC 2.7.11.13]
  PRKCB (132232673): protein kinase C beta type isoform X1 [K19662; EC 2.7.11.13]
  PRKCG (132216549): protein kinase C gamma type [K19663; EC 2.7.11.13]
